Organism: Natronorubrum halalkaliphilum. Proteins placed by automatic annotation (unreviewed entries).

Sub-pathway: FAD from FMN
Step 1 of 1: FAD synthase (EC 2.7.7.2). Genes: ribL (GS429_14100, A0A6B0VMX2)
  FMN + ATP + H(+) = FAD + diphosphate [RHEA:17237]

Pathway: FAD biosynthesis (cofactor biosynthesis) in Natronorubrum halalkaliphilum.
